AGORA2 Fusobacterium russii ATCC 25533: Pyrimidine synthesis
Organism: Fusobacterium russii ATCC 25533
8 reactions and 16 genes.

reaction | equation | compartment | EC | gene rule | PMID
CBPS: Carbamoyl-Phosphate Synthase (Glutamine-Hydrolysing) | 2 ATP + L-glutamine + H2O + Bicarbonate → 2 ADP + Carbamoyl phosphate + L-glutamate + 2 H+ + phosphate | cytosol | 6.3.5.5 | 1278306.3.1096_4.peg or 1278306.3.1097_1.peg | -
ASPCT: aspartate carbamoyltransferase | L-aspartate + Carbamoyl phosphate → N-Carbamoyl-L-aspartate + H+ + phosphate | cytosol | 2.1.3.2 | 1278306.3.1094_5.peg | -
DHORTS: Dihydroorotase | (S)-dihydroorotate + H2O ⇌ N-Carbamoyl-L-aspartate + H+ | cytosol | 3.5.2.3 | 1278306.3.1095_6.peg | -
DHORDfum: Fumarate dependent DHORD | (S)-dihydroorotate + Fumarate → Orotate + Succinate | cytosol | 1.3.98.1 | 1278306.3.1098_8.peg or 1278306.3.1099_9.peg or 1278306.3.263_9.peg | -
OROTPT: Orotidine-5-phosphate pyrophosphate phosphoribosyltransferase | Orotate + 5-Phospho-alpha-D-ribose 1-diphosphate → Orotidine 5-phosphate + Diphosphate | cytosol | 2.4.2.10 | 1278306.3.1101_13.peg | -
OMPDC: Orotidine-5-Phosphate Decarboxylase | H+ + Orotidine 5-phosphate → CO2 + UMP | cytosol | 4.1.1.23 | 1278306.3.1100_14.peg | -
TMDK2: thymidine kinase GTPThymidine | GTP + Thymidine → dTMP + GDP + H+ | cytosol | 2.7.1.21 | - | -
YUMPS: yUMP synthetase | alpha-D-Ribose 5-phosphate + uracil ⇌ H2O + Pseudouridine 5-phosphate | cytosol | 4.2.1.70 | (g.31680.CDS.1441 and g.31680.CDS.510) or ((g.31680.CDS.1519 or g.31680.CDS.1705) and unknown gene and (g.31680.CDS.379 or g.31680.CDS.457) and unknown gene and g.31680.CDS.1076 and unknown gene) | -

Genes: 1278306.3.1094_5.peg, 1278306.3.1096_4.peg, 1278306.3.1097_1.peg, 1278306.3.1098_8.peg, 1278306.3.1099_9.peg, 1278306.3.263_9.peg, 1278306.3.1095_6.peg, 1278306.3.1100_14.peg, 1278306.3.1101_13.peg, g.31680.CDS.1441, g.31680.CDS.510, g.31680.CDS.1519, g.31680.CDS.1705, g.31680.CDS.379, g.31680.CDS.457, g.31680.CDS.1076